Organism: Cohnella terricola. Proteins placed by automatic annotation (unreviewed entries).

Sub-pathway: phosphatidylglycerol from CDP-diacylglycerol
Step 1 of 2: CDP-diacylglycerol--glycerol-3-phosphate 1-phosphatidyltransferase (EC 2.7.8.5). Genes: pgsA (FPZ45_17630, A0A559JCJ1)
  a CDP-1,2-diacyl-sn-glycerol + sn-glycerol 3-phosphate = a 1,2-diacyl-sn-glycero-3-phospho-(1'-sn-glycero-3'-phosphate) + CMP + H(+) [RHEA:12593]

Not placed at a step:
Other members. Genes: FPZ45_19225 (A0A559JB30)

Pathway: phosphatidylglycerol biosynthesis (phospholipid metabolism) in Cohnella terricola.
